# Protein translocation > endoplasmic reticulum > co-translational insertion system > Sec61 subcomplex > subunit beta

Organism: Eucalyptus grandis
Source: MapMan bin assignment (PLAZA 5.0)

Genes assigned to this bin (1):
- LOC104456011 (protein transport protein Sec61 subunit beta)

Identifier: 23.3.1.3.2
Parent bin: Protein translocation > endoplasmic reticulum > co-translational insertion system > Sec61 subcomplex
